CDP-diacylglycerol biosynthesis II

Organism: Physcomitrella patens
Source: MossCyc enzyme list, placed on PMN pathways by enzyme name (computationally predicted pathway/genome database)

Identifier: PWY0-1319
Pathway class: CDP-diacylglycerol Biosynthesis
Part of: phosphatidylglycerol biosynthesis I (plastidic)
Linked pathways: glycerone phosphate -> glycolysis I (from glucose 6-phosphate); a CDP-diacylglycerol -> cardiolipin biosynthesis I -> phosphatidylserine and phosphatidylethanolamine biosynthesis I
Evidence in the reference record: experimental

Summary (from the reference record of this pathway):
This pathway occurs in the plastid. It supplies CDP-diacylglycerol for phosphatidylglycerol biosynthesis. Plastid envelop and thylakoid membranes are predominated by glycolipids. Phosphatidylglycerol is the the only phospholipid found in chloroplast thylakoids, and is critical for the structural and functional integrity of the thylakoid membranes. Note that this pathway is different from CDP-diacylglycerol biosynthesis I. For the two acyl transfer reactions, the acyl donors are acyl-ACP, not acyl-CoA. In this pathway, phosphatidylglycerol is assembled de novo from the newly synthesized fatty acids (acyl-ACPs) within the plastid. It is also referred as the prokaryotic pathway. In Arabidopsis, this pathway accounts for about 85% of phosphatidylglycerol in the plastid.

Reaction steps:
1. glycerone phosphate + NAD(P)H + H+ => sn-glycerol 3-phosphate + NAD(P)+ (EC 1.1.1.94; GLYC3PDEHYDROGBIOSYN-RXN)
   no enzyme is linked to this step in the database
2. an acyl-[acyl-carrier protein] + sn-glycerol 3-phosphate => a 2-lysophosphatidate + a soluble [acyl-carrier protein] (EC 2.3.1.15; RXN-10462)
   enzyme: acyl-acp:sn-glycerol-3-phosphate 1-O-acyltransferase, encoded by Pp3c20_9340, Pp3c6_29290, Pp3c11_26030, Pp3c6_29200, Pp3c5_1510, Pp3c2_18040, Pp3c14_5980, Pp3c8_21680, Pp3c7_7840, Pp3c7_2970
3. a 2-lysophosphatidate + an acyl-[acyl-carrier protein] => a phosphatidate + a soluble [acyl-carrier protein] (EC 2.3.1.51; 1-ACYLGLYCEROL-3-P-ACYLTRANSFER-RXN)
   no enzyme is linked to this step in the database
4. CTP + a phosphatidate + H+ => a CDP-diacylglycerol + diphosphate (EC 2.7.7.41; CDPDIGLYSYN-RXN)
   enzyme: CTP:phosphatidate cytidyltransferase, encoded by Pp3c5_19250, Pp3c16_10390, Pp3c7_4190, Pp3c6_11200

Genes (14): Pp3c20_9340, Pp3c6_29290, Pp3c11_26030, Pp3c6_29200, Pp3c5_1510, Pp3c2_18040, Pp3c14_5980, Pp3c8_21680, Pp3c7_7840, Pp3c7_2970, Pp3c5_19250, Pp3c16_10390, Pp3c7_4190, Pp3c6_11200
